Organism: Pseudomonas floridensis. Proteins placed by automatic annotation (unreviewed entries).

Sub-pathway: succinate from succinyl-CoA (ligase route)
Step 1 of 1: succinate--CoA ligase (ADP-forming) (EC 6.2.1.5); succinate--CoA ligase (GDP-forming) (EC 6.2.1.4). Genes: sucC (BZK31_24550, A0A1X0MZA3), sucD (BZK31_24545, A0A1X0MZC0)
  succinate + ATP + CoA = succinyl-CoA + ADP + phosphate [RHEA:17661]
  GTP + succinate + CoA = succinyl-CoA + GDP + phosphate [RHEA:22120]

Sub-pathway: fumarate from succinate (eukaryal route)
Step 1 of 1: succinate dehydrogenase (EC 1.3.5.1). Genes: BZK31_14230 (A0A1X0N5G2)
  a quinone + succinate = fumarate + a quinol [RHEA:40523]

Sub-pathway: (S)-malate from fumarate
Step 1 of 1: fumarate hydratase (EC 4.2.1.2). Genes: fumC (BZK31_19875, A0A1X0N2N7), aspA (BZK31_14655, A0A1X0N6E9)
  (S)-malate = fumarate + H2O [RHEA:12460]

Sub-pathway: oxaloacetate from (S)-malate (quinone route)
Step 1 of 1: malate dehydrogenase (quinone) (EC 1.1.5.4). Genes: mqo (BZK31_22495, A0A1X0N2C1), mqo (BZK31_00995, A0A1X0ND33)
  (S)-malate + a quinone = a quinol + oxaloacetate [RHEA:46012]

Sub-pathway: isocitrate from oxaloacetate
Step 1 of 2: citrate synthase (unknown stereospecificity) (EC 2.3.3.16); citrate (Si)-synthase (EC 2.3.3.1). Genes: BZK31_14245 (A0A1X0N4W7)
  oxaloacetate + acetyl-CoA + H2O = citrate + CoA + H(+) [RHEA:16845]
Step 1 of 2: citrate synthase (unknown stereospecificity) (EC 2.3.3.16); citrate (Si)-synthase (EC 2.3.3.1); 2-methylcitrate synthase (EC 2.3.3.5). Genes: BZK31_06740 (A0A1X0N9P7)
  oxaloacetate + acetyl-CoA + H2O = citrate + CoA + H(+) [RHEA:16845]
  propanoyl-CoA + oxaloacetate + H2O = (2S,3S)-2-methylcitrate + CoA + H(+) [RHEA:23780]
Step 2 of 2: aconitate hydratase (EC 4.2.1.3). Genes: BZK31_05845 (A0A1X0N9I5)
  citrate = D-threo-isocitrate [RHEA:10336]
Step 2 of 2: aconitate hydratase (EC 4.2.1.3); 2-methylisocitrate dehydratase (EC 4.2.1.99). Genes: BZK31_25200 (A0A1X0N0P6)
  citrate = D-threo-isocitrate [RHEA:10336]
  (2S,3R)-3-hydroxybutane-1,2,3-tricarboxylate = 2-methyl-cis-aconitate + H2O [RHEA:17941]

Not placed at a step:
Other members. Genes: BZK31_14235 (A0A1X0N4U7), gltA (A0A248HHQ0)

Pathway: tricarboxylic acid cycle (carbohydrate metabolism) in Pseudomonas floridensis.
